Urea degradation in Streptomyces ipomoeae 91-03

Class: Nitrogen metabolism. Proteins placed by automatic annotation (unreviewed entries).

Sub-pathway: CO(2) and NH(3) from urea (urease route)
Step 1 of 1: urease (EC 3.5.1.5). Genes: ureC (STRIP9103_01143, L1L5N9), ureA (STRIP9103_01145, L1L6G6), ureB (STRIP9103_01144, L1L6Q8)
  urea + 2 H2O + H(+) = hydrogencarbonate + 2 NH4(+) [RHEA:20557]
